# Cellular respiration > oxidative phosphorylation > ATP synthase complex > peripheral MF1 subcomplex > subunit delta/OSCP

Organism: Lotus japonicus
Source: MapMan bin assignment (PLAZA 5.0)

Genes assigned to this bin (1):
- Lj4g0010030

Identifier: 2.4.6.2.4
Parent bin: Cellular respiration > oxidative phosphorylation > ATP synthase complex > peripheral MF1 subcomplex
